hereditary sensory neuropathy type 1E
Mus musculus, Rat Genome Database disease ontology annotations

A hereditary sensory and autonomic neuropathy type 1 characterized by adult onset of progressive peripheral sensory loss, progressive hearing impairment, and early-onset dementia that has material basis in heterozygous mutation in the DNMT1 gene on chromosome 19p13.

Identifier: DOID:0070158
Synonyms: dementia, deafness, and sensory neuropathy; DNMT1-related dementia, deafness, and sensory neuropathy; Hearing loss ankle anomalies and neurological regression-dementia; hereditary sensory and autonomic neuropathy type 1E; hereditary sensory and autonomic neuropathy type 1 with dementia and hearing loss; hereditary sensory and autonomic neuropathy, type IE
Parent terms: is a hereditary sensory and autonomic neuropathy type 1; is a dementia; is a syndrome; is a Congenital Limb Deformities; is a Deafness
Evidence codes: ISO sequence orthology

Genes annotated directly (1):
- Dnmt1 (DNA methyltransferase 1): ISO from OMIM; ISO from ClinVar PMID:21532572
